Pathway: Penicillin and cephalosporin biosynthesis - Cupriavidus necator N-1
KEGG pathway cnc00311
Organism: Cupriavidus necator N-1 (Prokaryotes > Bacteria > Betaproteobacteria > Cupriavidus)
Projected from a reference pathway through KEGG orthologs, so not all of it need apply to this organism.
Class: Metabolism > Biosynthesis of other secondary metabolites

Penicillins (Penams) and cephalosporins (cephems) are beta-lactam antibiotics containing 6-aminopenicillanate (6-APA) and 7-aminocephalosporanate (7-ACA) nuclei, respectively. 6-APA and 7-ACA are key intermediates for a variety of semisynthetic penicillin and cephalosporin derivatives. Penicillins are produced only by fungi, while cephalosporins (including cephamycins) are produced by fungi and bacteria. Both antibiotics are synthesized from L-2-aminoadipate, L-cysteine and L-valine through a common pathway. It starts with the condensation of these three amino acids by the non-ribosomal peptide synthetase to form the tripeptide delta-(L-2-aminoadipyl)-L-cysteinyl-D-valine (ACV). The linear ACV tripeptide is then converted to bicyclic isopenicillin N by isopenicillin N synthase, in which the beta-lactam ring is formed. Isopenicillin N is the branch point of penicillin and cephalosporin pathways.

## Reactions
* Penicillin => 6-Aminopenicillanate. Penicillin + H2O <=> Carboxylate + 6-Aminopenicillanate (R02170, EC 3.5.1.11). Catalysed by penicillin G amidase: quiP (CNE_1c18960), CNE_2c23980.
* Penicillin => Penicilloic acid. Penicillin + H2O <=> Penicilloic acid (R06363, EC 3.5.2.6). Catalysed by beta-lactamase class A: CNE_1c05790.
